3,4-dihydroxybenzoate biosynthesis in Ectopseudomonas toyotomiensis

Class: Aromatic compound metabolism. Proteins placed by automatic annotation (unreviewed entries).

Sub-pathway: 3,4-dihydroxybenzoate from 3-dehydroquinate
Step 2 of 2: 3-dehydroshikimate dehydratase (EC 4.2.1.118). Genes: SAMN05216177_113104 (A0A1I5YBN7)
  3-dehydroshikimate = 3,4-dihydroxybenzoate + H2O [RHEA:24848]
